Thiamine biosynthesis in Erythrobacter litoralis HTCC2594

Genome GCF_000013005.1 (Alphaproteobacteria); 5 of 11 orthologous groups present.

- ThiC, 4-amino-2-methyl-5-hydroxymethylpyrimidine (HMP) synthase ThiC (COG0422; EC 4.1.99.17): EL2594_RS09660 (WP_011414880.1, 629 aa)
  5-amino-1-(5-phospho-beta-D-ribosyl)imidazole + S-adenosyl-L-methionine = 4-amino-2-methyl-5-(phosphooxymethyl)pyrimidine + CO + 5'-deoxyadenosine + formate + L-methionine + 3 H(+)
- ThiD, Hydroxymethylpyrimidine/phosphomethylpyrimidine kinase (COG0351; EC 2.7.1.49;EC 2.7.4.7): EL2594_RS10130 (WP_011414970.1, 269 aa)
  4-amino-5-hydroxymethyl-2-methylpyrimidine + ATP = 4-amino-2-methyl-5-(phosphooxymethyl)pyrimidine + ADP + H(+); 4-amino-2-methyl-5-(phosphooxymethyl)pyrimidine + ATP = 4-amino-2-methyl-5-(diphosphooxymethyl)pyrimidine + ADP
- ThiE, Thiamine monophosphate synthase (COG0352; EC 2.5.1.3): EL2594_RS05190 (WP_011413977.1, 213 aa), EL2594_RS11650 (WP_233994272.1, 198 aa)
  (1) 2-[(2R,5Z)-2-carboxy-4-methylthiazol-5(2H)-ylidene]ethyl phosphate + 4-amino-2-methyl-5-(diphosphooxymethyl)pyrimidine + 2 H(+) = thiamine phosphate + CO2 + diphosphate. (2) 2-(2-carboxy-4-methylthiazol-5-yl)ethyl phosphate + 4-amino-2-methyl-5-(diphosphooxymethyl)pyrimidine + 2 H(+) = thiamine phosphate + CO2 + diphosphate. (3) 4-methyl-5-(2-phosphooxyethyl)-thiazole + 4-amino-2-methyl-5-(diphosphooxymethyl)pyrimidine + H(+) = thiamine phosphate + diphosphate
- ThiG, Thiazole synthase ThiGH, ThiG subunit (COG2022; EC 2.8.1.10): EL2594_RS12630 (WP_267878792.1, 270 aa)
  [ThiS sulfur-carrier protein]-C-terminal-Gly-aminoethanethioate + 2-iminoacetate + 1-deoxy-D-xylulose 5-phosphate = [ThiS sulfur-carrier protein]-C-terminal Gly-Gly + 2-[(2R,5Z)-2-carboxy-4-methylthiazol-5(2H)-ylidene]ethyl phosphate + 2 H2O + H(+)
- ThiL, Thiamine monophosphate kinase (COG0611; EC 2.7.4.16): EL2594_RS02550 (WP_011413485.1, 290 aa)
  thiamine phosphate + ATP = thiamine diphosphate + ADP
Not found in this genome: ThiS (COG2104), ThiI (COG0301), ThiH (COG1060), ThiM (COG2145), ThiN (COG1564), ThiR (COG1992)
